Gluconeogenesis in Atopostipes suicloacalis DSM 15692

Class: Carbohydrate biosynthesis. Proteins placed by automatic annotation (unreviewed entries).

Member: fructose-bisphosphatase (EC 3.1.3.11). Genes: fbp (SAMN02745249_00534, A0A1M4TW69)
  beta-D-fructose 1,6-bisphosphate + H2O = beta-D-fructose 6-phosphate + phosphate [RHEA:11064]
Member: glucose-6-phosphate isomerase (EC 5.3.1.9). Genes: pgi (SAMN02745249_01855, A0A1M4Z1E6)
  alpha-D-glucose 6-phosphate = beta-D-fructose 6-phosphate [RHEA:11816]
Member: triose-phosphate isomerase (EC 5.3.1.1). Genes: tpiA (SAMN02745249_00073, A0A1M4S6L4)
  D-glyceraldehyde 3-phosphate = dihydroxyacetone phosphate [RHEA:18585]
Member: phosphoenolpyruvate carboxykinase (ATP) (EC 4.1.1.49). Genes: SAMN02745249_01873 (A0A1M4Z4F7)
  oxaloacetate + ATP = phosphoenolpyruvate + ADP + CO2 [RHEA:18617]
